pyridoxal 5'-phosphate salvage I

Organism: Zea mays CML103
Source: MaizeGDB_E2P2_CML103 E2P2 pathway table (computationally predicted pathway/genome database)

Reaction steps:
1. H+ + NADPH + pyridoxal <=> NADP+ + pyridoxine (EC 1.1.1.65; PYRIDOXINE-4-DEHYDROGENASE-RXN)
   enzyme: pyridoxine 4-dehydrogenase, encoded by Zm00021ab078330, Zm00021ab096500, Zm00021ab118010, Zm00021ab223160
2. ATP + pyridoxine => H+ + ADP + pyridoxine 5'-phosphate (EC 2.7.1.35; PNKIN-RXN)
   enzyme: pyridoxal kinase, encoded by Zm00021ab136350
3. dioxygen + pyridoxine 5'-phosphate => hydrogen peroxide + pyridoxal 5'-phosphate (EC 1.4.3.5; PNPOXI-RXN)
   enzyme: pyridoxal 5'-phosphate synthase, encoded by Zm00021ab001070, Zm00021ab027950, Zm00021ab368840
4. ATP + pyridoxamine => H+ + ADP + pyridoxamine 5'-phosphate (EC 2.7.1.35; PYRAMKIN-RXN)
   no enzyme is linked to this step in the database
5. dioxygen + H2O + pyridoxamine 5'-phosphate => ammonium + hydrogen peroxide + pyridoxal 5'-phosphate (EC 1.4.3.5; PMPOXI-RXN)
   no enzyme is linked to this step in the database
6. pyridoxal + ATP => pyridoxal 5'-phosphate + H+ + ADP (EC 2.7.1.35; PYRIDOXKIN-RXN)
   no enzyme is linked to this step in the database

Genes (8): Zm00021ab078330, Zm00021ab096500, Zm00021ab118010, Zm00021ab223160, Zm00021ab136350, Zm00021ab001070, Zm00021ab027950, Zm00021ab368840

Identifier: PLPSAL-PWY
Synonyms: vitamin B6 salvage I
Pathway class: Vitamin B6 Biosynthesis
Evidence in the reference record: experimental

Summary (from the reference record of this pathway):
General background: Vitamin B6 (VB6) exists in various forms such as the vitamers pyridoxal, pyridoxine and pyridoxamine from which the corresponding phosphorylated derivatives are formed. The active form of vitamin B6, i.e. pyridoxal 5'-phosphate (PLP) is metabolized via two pathways, the de novo biosynthetic pathway and the salvage pathway (this pathway) [PMID 16157873] [PMID 17512961]. VB6 is of essential importance for the survival of any organism as it acts as coenzyme for many enzymes (e.g. transaminases, decarboxylases, dehydratases, racemases) involved in the metabolism of amino acids [PMID 2192609]. In addition, VB6 has been shown to possess a perceived anti-oxidative property which biological significance however remains to be determined [PMID 10687384]. Animals do not have the metabolic ability to biosynthesize VB6 and have to intake the vitamin in their diet. It has been a subject of research to evaluate the evolution of the biosynthesis of vitamin B6 and derivatives in eubacteria, archaebacteria, and eukaryotes indicating the dynamic nature of this pathway, retention of enzymes/reactions involved in the interconversion of a range of vitamers [PMID 10024608] and the resulting differentiation of heterotrophy among the various species [PMID 15483325]. About the pathway: The pyridoxal 5'-phosphate salvage pathway comprises two main reactions catalyzed by pyridoxal kinase (PK) and pyridoxine 5'-phosphate oxidase (PPOX). The former enzyme catalyzes the transfer of a phosphate group from ATP to the 5-hydroxyl group of the B6 vitamers pyridoxal, pyridoxine and pyridoxamine, hence creating either the final pyridoxal 5'-phosphate (PLP) or the phosphorylated intermediates of pyridoxine and pyridoxamine. The enzyme has been isolated from and partially characterized in Arabidopsis thaliana being shown a close similarity to the structure of the mammalian counterpart enzyme [PMID 12244454]. In addition, pyridoxal kinase from Arabidopsis also was shown to contribute to the regulation of Na(+) and K(+) homeostasis [PMID 11910005] and root hair development in Arabidopsis [PMID 12068103]. The 5'-phosphorylated intermediates of pyridoxine and pyridoxamine are substrates for the bifunctional pyridoxine (pyridoxamine) 5'-phosphate oxidase (PPOX) catalyzing their oxidative conversion to pyridoxal 5'-phosphate (PLP). Two isoforms of this enzyme had been partially purified and characterized from wheat expressing different preferences for either pyridoxine 5'- phosphate alone or for both pyridoxine and pyridoxamine 5'-phosphate [PMID 7138019]. The gene encoding PPOX has also been cloned from Arabidopsis, recombinant expressed and partially characterized. In contrary to pyridoxal kinase (PK) predicted to be a cytosolic protein [PMID 12068103] the gene encoding pyridoxine (pyridoxamine) 5'-phosphate oxidase carries a N-terminal plastidial targeting signal [PMID 17224143].
